# beta-Alanine metabolism - Loa loa (eye worm)
KEGG pathway loa00410
Organism: Loa loa (eye worm) (Eukaryotes > Animals > other Ecdysozoa > Nematodes)
Projected from a reference pathway through KEGG orthologs, so not all of it need apply to this organism.
Class: Metabolism > Metabolism of other amino acids

[Malonate semialdehyde pathway, propanoyl-CoA => acetyl-CoA (module M00013, partly present)]
Step 1: Propanoyl-CoA <=> Propenoyl-CoA. Propanoyl-CoA + Oxygen <=> Propenoyl-CoA + Hydrogen peroxide (R12356, EC 1.3.3.6). Catalysed by acyl-CoA oxidase: LOAG_12572, LOAG_16373.
Step 2: Propenoyl-CoA <=> 3-Hydroxypropionyl-CoA. 3-Hydroxypropionyl-CoA <=> Propenoyl-CoA + H2O (R03045, EC 4.2.1.17). Catalysed by enoyl-CoA hydratase: LOAG_10253; enoyl-CoA hydratase / long-chain 3-hydroxyacyl-CoA dehydrogenase: LOAG_09850.
Step 3: 3-Hydroxypropionyl-CoA <=> 3-Hydroxypropanoate. 3-Hydroxypropanoate + CoA <=> 3-Hydroxypropionyl-CoA + H2O (R03158, EC 3.1.2.4). Catalysed by 3-hydroxyisobutyryl-CoA hydrolase: LOAG_02686.
Step 4: 3-Hydroxypropanoate <=> 3-Oxopropanoate. Reaction R01608. No gene is listed for this step.
Step 5: 3-Oxopropanoate => Acetyl-CoA. Reaction R00705 or R00706. No gene is listed for this step.

[Further reactions]
  beta-Alanine <=> 3-Oxopropanoate. beta-Alanine + 2-Oxoglutarate <=> 3-Oxopropanoate + L-Glutamate (R00908, EC 2.6.1.19). Catalysed by 4-aminobutyrate aminotransferase / (S)-3-amino-2-methylpropionate transaminase: LOAG_18802.
  L-Aspartate => beta-Alanine. L-Aspartate <=> beta-Alanine + CO2 (R00489, EC 4.1.1.15). Catalysed by glutamate decarboxylase: LOAG_17388.
  Malonyl-CoA => Acetyl-CoA. Malonyl-CoA <=> Acetyl-CoA + CO2 (R00233, EC 4.1.1.9). Catalysed by malonyl-CoA decarboxylase: LOAG_02000.
  3-Aminopropanal => beta-Alanine. 3-Aminopropanal + NAD+ + H2O <=> beta-Alanine + NADH + H+ (R00904, EC 1.2.1.3). Catalysed by aldehyde dehydrogenase (NAD+): LOAG_07638; aldehyde dehydrogenase family 9 member A1: LOAG_02927.
  4-Aminobutyraldehyde => 4-Aminobutanoate. 4-Aminobutyraldehyde + NAD+ + H2O <=> 4-Aminobutanoate + NADH + H+ (R02549, EC 1.2.1.3). Catalysed by aldehyde dehydrogenase (NAD+): LOAG_07638; aldehyde dehydrogenase family 9 member A1: LOAG_02927.

[Compounds on the reference map, across all species]
Acetyl-CoA; L-Aspartate; Malonyl-CoA; beta-Alanine; Propanoyl-CoA; Uracil; L-Histidine; 3-Oxopropanoate; Spermidine; 4-Aminobutanoate; Malonate; Carnosine; 5,6-Dihydrouracil; 4-Aminobutyraldehyde; Spermine; Propynoate; Pantothenate; Propenoyl-CoA; 1,3-Diaminopropane; 3-Hydroxypropanoate; N-Acetyl-beta-alanine; beta-Alanyl-N(pi)-methyl-L-histidine; beta-Alanyl-CoA; 3-Ureidopropionate; D-4'-Phosphopantothenate; Quinolinate; beta-Alanyl-L-arginine; beta-Alanyl-L-lysine; 3-Aminopropanal; 3-Hydroxypropionyl-CoA; beta-Nitropropanoate; 3-Aminopropiononitrile

[Related pathways]
  Fatty acid biosynthesis; Pyrimidine metabolism; Alanine, aspartate and glutamate metabolism; Arginine and proline metabolism; Propanoate metabolism; Pantothenate and CoA biosynthesis
